# Glycine, serine and threonine metabolism - Pseudomonas yamanorum
KEGG pathway pym00260
Organism: Pseudomonas yamanorum (Prokaryotes > Bacteria > other Gammaproteobacteria > Pseudomonas)
Derived from the reference map by orthology, which does not show that the pathway is active here.
Class: Metabolism > Amino acid metabolism

Serine is derived from 3-phospho-D-glycerate, an intermediate of glycolysis, and glycine is derived from serine. Threonine is an essential amino acid, which animals cannot synthesize. In bacteria and plants, threonine is derived from aspartate.

## Betaine degradation, bacteria, betaine => pyruvate (module M00975, complete in this genome)
1) Betaine => N,N-Dimethylglycine. Betaine + NADH + H+ + Oxygen <=> N,N-Dimethylglycine + NAD+ + Formaldehyde + H2O (R13016, EC 1.14.13.251). Catalysed by glycine betaine monooxygenase A: AK972_0271; glycine betaine monooxygenase B: AK972_0272.
2) N,N-Dimethylglycine => Sarcosine. N,N-Dimethylglycine + 2 Oxidized ferredoxin + H2O <=> Sarcosine + Formaldehyde + 2 Reduced ferredoxin + 2 H+ (R13028, EC 1.5.7.3). Catalysed by N,N-dimethylglycine/sarcosine dehydrogenase: AK972_0267; N,N-dimethylglycine/sarcosine dehydrogenase ferredoxin subunit: AK972_0268; N,N-dimethylglycine/sarcosine catabolism electron transfer flavoprotein subunit alpha: AK972_0269; N,N-dimethylglycine/sarcosine catabolism electron transfer flavoprotein subunit beta: AK972_0270.
3) Sarcosine => Glycine. Sarcosine + H2O + Oxygen <=> Glycine + Formaldehyde + Hydrogen peroxide (R00610, EC 1.5.3.1). Catalysed by sarcosine oxidase, subunit alpha: AK972_0280; sarcosine oxidase, subunit beta: AK972_0278; sarcosine oxidase, subunit delta: AK972_0279; sarcosine oxidase, subunit gamma: AK972_0281. Alternatively: Sarcosine + Tetrahydrofolate + Oxygen <=> Glycine + 5,10-Methylenetetrahydrofolate + Hydrogen peroxide (R12967, EC 1.5.3.24). Catalysed by sarcosine oxidase, subunit alpha: AK972_0280; sarcosine oxidase, subunit beta: AK972_0278; sarcosine oxidase, subunit delta: AK972_0279; sarcosine oxidase, subunit gamma: AK972_0281. Alternatively: Sarcosine + 2 Oxidized ferredoxin + H2O <=> Glycine + Formaldehyde + 2 Reduced ferredoxin + 2 H+ (R13029, EC 1.5.7.3). Catalysed by N,N-dimethylglycine/sarcosine dehydrogenase: AK972_0267; N,N-dimethylglycine/sarcosine dehydrogenase ferredoxin subunit: AK972_0268; N,N-dimethylglycine/sarcosine catabolism electron transfer flavoprotein subunit alpha: AK972_0269; N,N-dimethylglycine/sarcosine catabolism electron transfer flavoprotein subunit beta: AK972_0270.
4) Glycine <=> L-Serine. 5,10-Methylenetetrahydrofolate + Glycine + H2O <=> Tetrahydrofolate + L-Serine (R00945, EC 2.1.2.1). Catalysed by glycine hydroxymethyltransferase: AK972_0277, AK972_0594.
5) L-Serine => Pyruvate. L-Serine <=> Pyruvate + Ammonia (R00220, EC 4.3.1.17, 4.3.1.19). Catalysed by L-serine dehydratase: AK972_0252, AK972_1137, AK972_4960; threonine dehydratase: AK972_0108, AK972_2654; L-serine/L-threonine ammonia-lyase: AK972_2735.

## Threonine biosynthesis, aspartate => homoserine => threonine (module M00018, complete in this genome)
1) L-Aspartate => 4-Phospho-L-aspartate. ATP + L-Aspartate <=> ADP + 4-Phospho-L-aspartate (R00480, EC 2.7.2.4). Catalysed by aspartate kinase: AK972_1304.
2) 4-Phospho-L-aspartate => L-Aspartate 4-semialdehyde. L-Aspartate 4-semialdehyde + Orthophosphate + NADP+ <=> 4-Phospho-L-aspartate + NADPH + H+ (R02291, EC 1.2.1.11). Catalysed by aspartate-semialdehyde dehydrogenase: AK972_3870.
3) L-Aspartate 4-semialdehyde <=> L-Homoserine. L-Homoserine + NAD+ <=> L-Aspartate 4-semialdehyde + NADH + H+ (R01773, EC 1.1.1.3). Catalysed by homoserine dehydrogenase: AK972_4795. Alternatively: L-Homoserine + NADP+ <=> L-Aspartate 4-semialdehyde + NADPH + H+ (R01775, EC 1.1.1.3). Catalysed by homoserine dehydrogenase: AK972_4795.
4) L-Homoserine => O-Phospho-L-homoserine. ATP + L-Homoserine <=> ADP + O-Phospho-L-homoserine (R01771, EC 2.7.1.39). Catalysed by phosphoserine / homoserine phosphotransferase: AK972_4349; homoserine kinase type II: AK972_5854.
5) O-Phospho-L-homoserine => L-Threonine. O-Phospho-L-homoserine + H2O <=> L-Threonine + Orthophosphate (R01466, EC 4.2.3.1). Catalysed by threonine synthase: AK972_4794.

## Serine biosynthesis, glycerate-3P => serine (module M00020, complete in this genome)
1) 3-Phospho-D-glycerate <=> 3-Phosphonooxypyruvate. 3-Phospho-D-glycerate + NAD+ <=> 3-Phosphonooxypyruvate + NADH + H+ (R01513, EC 1.1.1.95). Catalysed by D-3-phosphoglycerate dehydrogenase / 2-oxoglutarate reductase: AK972_0102.
2) 3-Phosphonooxypyruvate <=> O-Phospho-L-serine. O-Phospho-L-serine + 2-Oxoglutarate <=> 3-Phosphonooxypyruvate + L-Glutamate (R04173, EC 2.6.1.52). Catalysed by phosphoserine aminotransferase: AK972_4170.
3) O-Phospho-L-serine => L-Serine. O-Phospho-L-serine + H2O <=> L-Serine + Orthophosphate (R00582, EC 3.1.3.3). Catalysed by phosphoserine phosphatase: AK972_5415; phosphoserine / homoserine phosphotransferase: AK972_4349.

## Betaine biosynthesis, choline => betaine (module M00555, complete in this genome)
1) Choline => Betaine aldehyde. Choline + Acceptor <=> Betaine aldehyde + Reduced acceptor (R01025, EC 1.1.99.1). Catalysed by choline dehydrogenase: AK972_0245.
2) Betaine aldehyde => Betaine. Betaine aldehyde + NAD+ + H2O <=> Betaine + NADH + 2 H+ (R02565, EC 1.2.1.8). Catalysed by betaine-aldehyde dehydrogenase: AK972_0246, AK972_4475. Alternatively: Betaine aldehyde + NADP+ + H2O <=> Betaine + NADPH + 2 H+ (R02566, EC 1.2.1.8). Catalysed by betaine-aldehyde dehydrogenase: AK972_0246, AK972_4475.

## Glycine cleavage system (module M00621, complete in this genome)
1) Glycine + Lipoylprotein <=> [Protein]-S8-aminomethyldihydrolipoyllysine + CO2 (R03425, EC 1.4.4.2). Catalysed by glycine cleavage system P protein (glycine dehydrogenase): AK972_1138.
2) [Protein]-S8-aminomethyldihydrolipoyllysine + Tetrahydrofolate <=> Dihydrolipoylprotein + 5,10-Methylenetetrahydrofolate + Ammonia (R04125, EC 2.1.2.10). Catalysed by glycine cleavage system T protein (aminomethyltransferase): AK972_0054, AK972_1136.
3) Dihydrolipoylprotein => Lipoylprotein. Dihydrolipoylprotein + NAD+ <=> Lipoylprotein + NADH + H+ (R03815, EC 1.8.1.4). Catalysed by dihydrolipoyl dehydrogenase: AK972_1581, AK972_1819.
4) From the substrate of step 2: Glycine + Tetrahydrofolate => Ammonia + 5,10-Methylenetetrahydrofolate. Glycine + Tetrahydrofolate + NAD+ <=> 5,10-Methylenetetrahydrofolate + Ammonia + CO2 + NADH + H+ (R01221, EC 1.4.1.27). Catalysed by glycine cleavage system P protein (glycine dehydrogenase): AK972_1138; dihydrolipoyl dehydrogenase: AK972_1581, AK972_1819; glycine cleavage system T protein (aminomethyltransferase): AK972_0054, AK972_1136; glycine cleavage system H protein: AK972_0055, AK972_1139.

## Cysteine biosynthesis, homocysteine + serine => cysteine (module M00338, complete in this genome)
1) L-Serine + L-Homocysteine => L-Cystathionine. L-Serine + L-Homocysteine <=> L-Cystathionine + H2O (R01290, EC 4.2.1.22). Catalysed by cystathionine beta-synthase: AK972_2579.
2) L-Cystathionine <=> L-Cysteine. L-Cystathionine + H2O <=> L-Cysteine + Ammonia + 2-Oxobutanoate (R01001, EC 4.4.1.1). Catalysed by cystathionine gamma-lyase: AK972_2578.

## Ectoine biosynthesis, aspartate => ectoine (module M00033, partly present)
1) L-Aspartate => 4-Phospho-L-aspartate. Reaction R00480 (AK972_1304), as in step 1 of module M00018.
2) 4-Phospho-L-aspartate => L-Aspartate 4-semialdehyde. Reaction R02291 (AK972_3870), as in step 2 of module M00018.
3) L-Aspartate 4-semialdehyde => L-2,4-Diaminobutanoate. L-Glutamate + L-Aspartate 4-semialdehyde <=> 2-Oxoglutarate + L-2,4-Diaminobutanoate (R06977, EC 2.6.1.76). Catalysed by diaminobutyrate-2-oxoglutarate transaminase: AK972_1706.
4) L-2,4-Diaminobutanoate => N(gamma)-Acetyldiaminobutyrate. Reaction R06978. No gene is listed for this step.
5) N(gamma)-Acetyldiaminobutyrate => Ectoine. N(gamma)-Acetyldiaminobutyrate <=> H2O + Ectoine (R06979, EC 4.2.1.108). Catalysed by L-ectoine synthase: AK972_2782.

## Further reactions
* L-Threonine <=> Glycine. L-Threonine <=> Glycine + Acetaldehyde (R00751, EC 4.1.2.48). Catalysed by threonine aldolase: AK972_0275, AK972_1302.
* Aminoacetone => Methylglyoxal. Aminoacetone + H2O + Oxygen <=> Methylglyoxal + Ammonia + Hydrogen peroxide (R02529, EC 1.4.3.4). Catalysed by monoamine oxidase: AK972_3389.
* Glycine <=> L-Allothreonine. L-Allothreonine <=> Glycine + Acetaldehyde (R06171, EC 4.1.2.48). Catalysed by threonine aldolase: AK972_0275, AK972_1302.
* L-Allothreonine => L-2-Amino-3-oxobutanoic acid. L-Allothreonine + NADP+ <=> L-2-Amino-3-oxobutanoic acid + NADPH + H+ (R10851, EC 1.1.1.381). Catalysed by 3-hydroxy acid dehydrogenase / malonic semialdehyde reductase: AK972_5364.
* L-Threonine => 2-Oxobutanoate. L-Threonine <=> 2-Oxobutanoate + Ammonia (R00996, EC 4.3.1.19). Catalysed by threonine dehydratase: AK972_0108, AK972_2654; L-serine/L-threonine ammonia-lyase: AK972_2735.
* L-Serine <=> D-Serine (R00589, EC 5.1.1.10). Catalysed by amino-acid racemase: AK972_2727.
* L-Serine => L-Cysteine. L-Serine + Hydrogen sulfide <=> L-Cysteine + H2O (R00891, EC 4.2.1.22). Catalysed by cystathionine beta-synthase: AK972_2579.
* L-Serine => Phosphatidylserine. CDP-diacylglycerol + L-Serine <=> CMP + Phosphatidylserine (R01800, EC 2.7.8.8). Catalysed by CDP-diacylglycerol---serine O-phosphatidyltransferase: AK972_2711; CDP-diacylglycerol---serine O-phosphatidyltransferase: AK972_5111.
* L-Serine => L-Tryptophan. L-Serine + Indoleglycerol phosphate <=> L-Tryptophan + D-Glyceraldehyde 3-phosphate + H2O (R02722, EC 4.2.1.20). Catalysed by tryptophan synthase alpha chain: AK972_5896; tryptophan synthase beta chain: AK972_5895.
* D-Glycerate <=> Hydroxypyruvate. D-Glycerate + NAD+ <=> Hydroxypyruvate + NADH + H+ (R01388, EC 1.1.1.29, 1.1.1.81). Catalysed by glycerate dehydrogenase: AK972_0765; glyoxylate/hydroxypyruvate/2-ketogluconate reductase: AK972_0802.
* D-Glycerate <=> Hydroxypyruvate. D-Glycerate + NADP+ <=> Hydroxypyruvate + NADPH + H+ (R01392, EC 1.1.1.79, 1.1.1.81). Catalysed by glyoxylate/hydroxypyruvate/2-ketogluconate reductase: AK972_0802.
* D-Glycerate => 2-Phospho-D-glycerate. D-Glycerate + ATP <=> 2-Phospho-D-glycerate + ADP (R08572, EC 2.7.1.165). Catalysed by glycerate 2-kinase: AK972_2725; glycerate 2-kinase: AK972_1552.
* 2-Phospho-D-glycerate <=> 3-Phospho-D-glycerate (R01518, EC 5.4.2.12). Catalysed by 2,3-bisphosphoglycerate-independent phosphoglycerate mutase: AK972_5583.

## Modules complete in this genome
* Serine biosynthesis, glycerate-3P => serine (M00020)
* Cysteine biosynthesis, homocysteine + serine => cysteine (M00338)
* Threonine biosynthesis, aspartate => homoserine => threonine (M00018)
* Betaine biosynthesis, choline => betaine (M00555)
* Glycine cleavage system (M00621)
* Betaine degradation, bacteria, betaine => pyruvate (M00975)
